Organism: Humidesulfovibrio mexicanus. Proteins placed by automatic annotation (unreviewed entries).

Sub-pathway: S-adenosyl-L-methionine from L-methionine
Step 1 of 1: methionine adenosyltransferase (EC 2.5.1.6). Genes: metK (SAMN04488503_2623, A0A239BJD8)
  L-methionine + ATP + H2O = S-adenosyl-L-methionine + phosphate + diphosphate [RHEA:21080]

Pathway: S-adenosyl-L-methionine biosynthesis (amino-acid biosynthesis) in Humidesulfovibrio mexicanus.
